Chromatin organisation > post-translational histone modification > histone phosphorylation > protein kinase (MLK)
Helianthus annuus, MapMan bin assignment (PLAZA 5.0)

Identifier: 12.3.5.2
Parent bin: Chromatin organisation > post-translational histone modification > histone phosphorylation

Genes assigned to this bin (10):
HanXRQChr08g0234431, HanXRQChr14g0437571, HanXRQChr06g0180031, HanXRQChr07g0196771, HanXRQChr01g0021161, HanXRQChr03g0061901, HanXRQChr01g0024731, HanXRQChr13g0398021, HanXRQChr11g0344921, HanXRQChr09g0239561
